Organism: Zea mays
Source: MapMan bin assignment (PLAZA 5.0)

Genes assigned to this bin (1):
- LOC100191763 (AP-3 complex subunit sigma-2)

MapMan bin: Vesicle trafficking > post-Golgi trafficking > clathrin coated vesicle (CCV) machinery > AP-3 cargo adaptor complex > small subunit sigma (AP3S)
Identifier: 22.3.1.4.4
Parent bin: Vesicle trafficking > post-Golgi trafficking > clathrin coated vesicle (CCV) machinery > AP-3 cargo adaptor complex
